Streptomycin biosynthesis in unclassified Muribaculaceae (metagenomic species pangenome msp_0857)
Subsystem of Gut microbiome atlas model msp_0857, a genome-scale metabolic model of unclassified Muribaculaceae (metagenomic species pangenome msp_0857). It holds 8 reactions.
The model file names no subsystems; reactions are grouped by the subsystem or pathway that their identifiers have in BiGG, VMH, KEGG or MetaCyc, so a group may be only a fragment of its pathway.

1. ATP:D-glucose 6-phosphotransferase (rxn00216), EC 2.7.1.1, 2.7.1.2
   ATP + D-Glucose => ADP + D-glucose-6-phosphate  (cytosol)

2. 1D-myo-inositol-3-phosphate lyase (isomerizing) (rxn05072), EC 5.5.1.4
   D-glucose-6-phosphate <=> Inositol 3-phosphate  (cytosol)

3. 1D-myo-Inositol 3-phosphate phosphahydrolase (rxn00883), EC 3.1.3.25
   H2O + Inositol 3-phosphate => Phosphate + H+ + L-Inositol  (cytosol)

4. myo-Inositol:NAD+ 2-oxidoreductase (rxn00879), EC 1.1.1.18
   NADH + H+ + 2-Inosose => NAD + L-Inositol  (cytosol)

5. dTTP:alpha-D-glucose-1-phosphate thymidylyltransferase (rxn01675), EC 2.7.7.24, 2.7.7.33
   Glucose-1-phosphate + TTP <=> PPi + dTDPglucose  (cytosol)

6. dTDPglucose 4,6-hydro-lyase (rxn01997), EC 4.2.1.46
   dTDPglucose => H2O + dTDP-4-oxo-6-deoxy-D-glucose  (cytosol)

7. dTDP-4-dehydro-6-deoxy-D-glucose 3,5-epimerase (rxn02000), EC 5.1.3.13
   dTDP-4-oxo-6-deoxy-D-glucose <=> dTDP-4-oxo-L-rhamnose  (cytosol)

8. dTDP-6-deoxy-L-mannose:NADP+ 4-oxidoreductase (rxn02003), EC 1.1.1.133
   NADPH + H+ + dTDP-4-oxo-L-rhamnose => NADP + dTDP-rhamnose  (cytosol)